UMP biosynthesis via salvage pathway in Lachnellula occidentalis

Class: Pyrimidine metabolism. Proteins placed by automatic annotation (unreviewed entries).

Sub-pathway: UMP from uridine
Step 1 of 1: uridine/cytidine kinase (EC 2.7.1.48). Genes: UCKL1 (LOCC1_G001425, A0A8H8UJM9)
  cytidine + ATP = CMP + ADP + H(+) [RHEA:24674]
  uridine + ATP = UMP + ADP + H(+) [RHEA:16825]
